Pathway: Pyruvate metabolism - Streptococcus pseudoporcinus
KEGG pathway spsu00620
Organism: Streptococcus pseudoporcinus (Prokaryotes > Bacteria > Bacilli > Streptococcus)
Derived from the reference map by orthology, which does not show that the pathway is active here.
Class: Metabolism > Carbohydrate metabolism

Pyruvate oxidation, pyruvate => acetyl-CoA (module M00307, complete in this genome):
(1) Pyruvate + Thiamin diphosphate => 2-(alpha-Hydroxyethyl)thiamine diphosphate. Pyruvate + Thiamin diphosphate <=> 2-(alpha-Hydroxyethyl)thiamine diphosphate + CO2 (R00014, EC 1.2.4.1). Catalysed by pyruvate dehydrogenase E1 component subunit alpha: acoA_1 (NCTC13786_00412), acoA_2 (NCTC13786_00836); pyruvate dehydrogenase E1 component subunit beta: bfmBAB (NCTC13786_00411), pdhB (NCTC13786_00835).
(2) 2-(alpha-Hydroxyethyl)thiamine diphosphate + Enzyme N6-(lipoyl)lysine <=> [Dihydrolipoyllysine-residue acetyltransferase] S-acetyldihydrolipoyllysine + Thiamin diphosphate (R03270, EC 1.2.4.1). Catalysed by pyruvate dehydrogenase E1 component subunit alpha: acoA_1, acoA_2; pyruvate dehydrogenase E1 component subunit beta: bfmBAB, pdhB.
(3) [Dihydrolipoyllysine-residue acetyltransferase] S-acetyldihydrolipoyllysine <=> Acetyl-CoA + Enzyme N6-(dihydrolipoyl)lysine. Acetyl-CoA + Enzyme N6-(dihydrolipoyl)lysine <=> CoA + [Dihydrolipoyllysine-residue acetyltransferase] S-acetyldihydrolipoyllysine (R02569, EC 2.3.1.12). Catalysed by pyruvate dehydrogenase E2 component (dihydrolipoyllysine-residue acetyltransferase): pdhC (NCTC13786_00410), acoC (NCTC13786_00834).
- Alternative to steps 1-3: Pyruvate => Acetyl-CoA. Pyruvate + CoA + NAD+ <=> Acetyl-CoA + CO2 + NADH + H+ (R00209, EC 1.2.1.104). Catalysed by pyruvate dehydrogenase E1 component subunit alpha: acoA_1, acoA_2; pyruvate dehydrogenase E1 component subunit beta: bfmBAB, pdhB; dihydrolipoyl dehydrogenase: NCTC13786_00409, lpdA (NCTC13786_00833); pyruvate dehydrogenase E2 component (dihydrolipoyllysine-residue acetyltransferase): pdhC, acoC.
(4) Enzyme N6-(dihydrolipoyl)lysine <=> Enzyme N6-(lipoyl)lysine. Enzyme N6-(dihydrolipoyl)lysine + NAD+ <=> Enzyme N6-(lipoyl)lysine + NADH + H+ (R07618, EC 1.8.1.4). Catalysed by dihydrolipoyl dehydrogenase: NCTC13786_00409, lpdA.

Phosphate acetyltransferase-acetate kinase pathway, acetyl-CoA => acetate (module M00579, complete in this genome):
(1) Acetyl-CoA <=> Acetyl phosphate. Acetyl-CoA + Orthophosphate <=> CoA + Acetyl phosphate (R00230, EC 2.3.1.8). Catalysed by phosphate acetyltransferase: pta_1 (NCTC13786_00177).
(2) Acetyl phosphate <=> Acetate. ATP + Acetate <=> ADP + Acetyl phosphate (R00315, EC 2.7.2.1). Catalysed by acetate kinase: ackA (NCTC13786_01058).

C4-dicarboxylic acid cycle, NADP - malic enzyme type (module M00172, partly present):
(1) Phosphoenolpyruvate => Oxaloacetate. Orthophosphate + Oxaloacetate <=> H2O + Phosphoenolpyruvate + CO2 (R00345, EC 4.1.1.31). Catalysed by phosphoenolpyruvate carboxylase: ppc (NCTC13786_01913).
(2) Oxaloacetate <=> (S)-Malate. Reaction R00343. No gene is listed for this step.
(3) (S)-Malate <=> Pyruvate + CO2. Reaction R00216. No gene is listed for this step.
(4) Pyruvate <=> Phosphoenolpyruvate. ATP + Pyruvate + Orthophosphate <=> AMP + Phosphoenolpyruvate + Diphosphate (R00206, EC 2.7.9.1). Catalysed by pyruvate, orthophosphate dikinase: ppdK (NCTC13786_01521).

Further reactions:
- Phosphoenolpyruvate => Pyruvate. ATP + Pyruvate <=> ADP + Phosphoenolpyruvate (R00200, EC 2.7.1.40). Catalysed by pyruvate kinase: pyk (NCTC13786_00308).
- Pyruvate => Acetyl phosphate. Pyruvate + Orthophosphate + Oxygen <=> Acetyl phosphate + Hydrogen peroxide + CO2 (R00207, EC 1.2.3.3). Catalysed by pyruvate oxidase: pox1 (NCTC13786_00362).
- Acetyl phosphate => Acetate. Acetyl phosphate + H2O <=> Acetate + Orthophosphate (R00317, EC 3.6.1.7). Catalysed by acylphosphatase: acyP (NCTC13786_01694).
- Acetyl-CoA + Formate <=> Pyruvate. Acetyl-CoA + Formate <=> CoA + Pyruvate (R00212, EC 2.3.1.54). Catalysed by formate C-acetyltransferase: pfl (NCTC13786_01476).
- (S)-Malate <=> Pyruvate. (S)-Malate + NAD+ <=> Pyruvate + CO2 + NADH + H+ (R00214, EC 1.1.1.38). Catalysed by malate dehydrogenase (oxaloacetate-decarboxylating): maeB (NCTC13786_00160).
- Acetyl-CoA => Malonyl-CoA. ATP + Acetyl-CoA + HCO3- <=> ADP + Orthophosphate + Malonyl-CoA (R00742, EC 6.4.1.2). Catalysed by acetyl-CoA carboxylase, biotin carboxylase subunit: accC (NCTC13786_01547); acetyl-CoA carboxylase carboxyl transferase subunit alpha: accA (NCTC13786_01549); acetyl-CoA carboxylase carboxyl transferase subunit beta: accD (NCTC13786_01548); acetyl-CoA carboxylase biotin carboxyl carrier protein: fabE (NCTC13786_01545).
- (R)-Lactate <=> Pyruvate. (R)-Lactate + NAD+ <=> Pyruvate + NADH + H+ (R00704, EC 1.1.1.28). Catalysed by D-lactate dehydrogenase: ldhD (NCTC13786_00228).
- Oxaloacetate <=> Phosphoenolpyruvate. ATP + Oxaloacetate <=> ADP + Phosphoenolpyruvate + CO2 (R00341, EC 4.1.1.49). Catalysed by phosphoenolpyruvate carboxykinase (ATP): pckA (NCTC13786_01466).
- Phosphoenolpyruvate => Pyruvate. Nucleoside triphosphate + Pyruvate <=> NDP + Phosphoenolpyruvate (R02320, EC 2.7.1.40). Catalysed by pyruvate kinase: pyk.
- Oxaloacetate => Pyruvate. Oxaloacetate + 2 Sodium cation <=> Pyruvate + CO2 + 2 Sodium cation (R12212, EC 7.2.4.2). Catalysed by oxaloacetate decarboxylase (Na+ extruding) subunit alpha: NCTC13786_01465; carboxybiotin decarboxylase: oadB (NCTC13786_01459).
- (S)-Lactate <=> Pyruvate. (S)-Lactate + NAD+ <=> Pyruvate + NADH + H+ (R00703, EC 1.1.1.27). Catalysed by L-lactate dehydrogenase: ldh (NCTC13786_00198).
- Acetaldehyde <=> Acetyl-CoA. Acetaldehyde + CoA + NAD+ <=> Acetyl-CoA + NADH + H+ (R00228, EC 1.2.1.10). Catalysed by acetaldehyde dehydrogenase / alcohol dehydrogenase: adhE (NCTC13786_01139).
- Ethanol <=> Acetaldehyde. Ethanol + NAD+ <=> Acetaldehyde + NADH + H+ (R00754, EC 1.1.1.1). Catalysed by acetaldehyde dehydrogenase / alcohol dehydrogenase: adhE; alcohol dehydrogenase, propanol-preferring: adhA (NCTC13786_01083).
- (R)-S-Lactoylglutathione => (R)-Lactate. (R)-S-Lactoylglutathione + H2O <=> Glutathione + (R)-Lactate (R01736, EC 3.1.2.6). Catalysed by hydroxyacylglutathione hydrolase: NCTC13786_01936.
- (R)-S-Lactoylglutathione <=> Methylglyoxal. (R)-S-Lactoylglutathione <=> Glutathione + Methylglyoxal (R02530, EC 4.4.1.5). Catalysed by lactoylglutathione lyase: NCTC13786_01758, gloA (NCTC13786_01822).

Modules complete in this genome:
- Phosphate acetyltransferase-acetate kinase pathway, acetyl-CoA => acetate (M00579)
- Pyruvate oxidation, pyruvate => acetyl-CoA (M00307)
